Galactose metabolism in Mesobacillus zeae

Class: Carbohydrate metabolism. Proteins placed by automatic annotation (unreviewed entries).

Member: galactokinase (EC 2.7.1.6). Genes: galK (D1970_07160, A0A398BBT5)
  alpha-D-galactose + ATP = alpha-D-galactose 1-phosphate + ADP + H(+) [RHEA:13553]
Member: UDP-glucose--hexose-1-phosphate uridylyltransferase (EC 2.7.7.12). Genes: galT (D1970_11260, A0A398B4S8), galT (D1970_07165, A0A398B858)
  alpha-D-galactose 1-phosphate + UDP-alpha-D-glucose = alpha-D-glucose 1-phosphate + UDP-alpha-D-galactose [RHEA:13989]
Member: UDP-glucose 4-epimerase (EC 5.1.3.2). Genes: galE (D1970_12935, A0A398B3P8), galE (D1970_07155, A0A398B8Z5)
  UDP-alpha-D-glucose = UDP-alpha-D-galactose [RHEA:22168]
